Depyrimidination

Organism: Xenopus tropicalis
Source: Reactome R-XTR-73928; GO: depyrimidination (GO:0045008)

Inferred computationally, by protein orthology, from the curated human pathway; names of forms and residue numbers follow that pathway's proteins.

Part of: Base-Excision Repair, AP Site Formation
Child pathways:
- Recognition and association of DNA glycosylase with site containing an affected pyrimidine (followed by: Cleavage of the damaged pyrimidine)
- Cleavage of the damaged pyrimidine

Evidence (PubMed): 10583946

Members (sub-pathways included) (7): mbd4, neil1, nthl1, ogg1, smug1, tdg, ung